Phenylacetate degradation in Renibacterium salmoninarum ATCC 33209

Class: Aromatic compound metabolism. Proteins placed by automatic annotation (unreviewed entries).

Member: phenylacetate--CoA ligase (EC 6.2.1.30). Genes: RSal33209_2673 (A9WRW6)
  2-phenylacetate + ATP + CoA = phenylacetyl-CoA + AMP + diphosphate [RHEA:20956]
